Organism: archaeon GW2011 AR20, genome GCA_000830315.1 (Other_Archaea); 4 of 9 orthologous groups of one pathway present.

- SecY, Preprotein translocase subunit SecY (COG0201): QT11_C0001G0412 (AJF62556.1, 460 aa)
- Srp, Signal recognition particle GTPase Srp/Ffh (COG0541): QT11_C0001G0284 (AJF62433.1, 449 aa)
- FtsY, Signal recognition particle GTPase FtsY (COG0552): QT11_C0001G0282 (AJF62431.1, 385 aa)
- Oxa1, Archaeal membrane insertase Oxa1/YidC (COG1422): QT11_C0001G0413 (AJF62557.1, 149 aa)
Not found in this genome: SecA (COG0653), SecB (COG1952), SecE (COG0690), SecG (COG1314), YidC (COG0706)

Pathway or system: Sec pathway.
